One subsystem of Path2Models BMID000000141346, a genome-scale metabolic model of Oryza sativa subsp. japonica: 31 reactions and 45 genes.
The model assigns no subsystems; reactions are grouped by the KEGG pathway of their KEGG reaction, so a group may be only a fragment of its pathway. Arrows are two-way because the pipeline did not curate directions.

reaction | equation | compartment | EC | gene rule | PMID
acetyl-CoA:acetoacetyl-CoA C-acetyltransferase (thioester-hydrolysing, carboxymethyl-forming) | H(+) + CoA + (3S)-3-hydroxy-3-methylglutaryl-CoA(5-) <=> acetoacetyl-CoA(4-) + H2O + acetyl-CoA(4-) | intracellular | 2.3.3.10, 4.1.3.5 | LOC4331418 or LOC4346215 or LOC4347614 | -
Acetyl-CoA:acetyl-CoA C-acetyltransferase | CoA + acetoacetyl-CoA(4-) <=> 2 acetyl-CoA(4-) | intracellular | 2.3.1.16, 2.3.1.9 | LOC4326136 or LOC4346520 | -
1-Deoxy-D-xylulose-5-phosphate pyruvate-lyase (carboxylating) | H(+) + pyruvate + D-glyceraldehyde 3-phosphate <=> CO(2) + 1-deoxy-D-xylulose 5-phosphate(2-) | intracellular | 2.2.1.7 | LOC4338768 or LOC4340090 or LOC4342614 | -
ATP:(R)-5-diphosphomevalonate carboxy-lyase (adding ATP; isopentenyl-diphosphate-forming) | H(+) + CO(2) + ADP + Isopentenyl diphosphate + phosphate <=> ATP + (R)-Mevalonate-5-diphosphate | intracellular | 4.1.1.33 | LOC4328025 or LOC4328034 | -
ATP:(R)-5-phosphomevalonate phosphotransferase | (R)-Mevalonate-5-diphosphate + ADP <=> H(+) + ATP + (R)-5-phosphonatomevalonate(3-) | intracellular | 2.7.4.2 | LOC4332275 | -
ATP:(R)-mevalonate 5-phosphotransferase | H(+) + (R)-5-phosphonatomevalonate(3-) + ADP <=> ATP + (R)-mevalonate | intracellular | 2.7.1.36 | LOC4348331 | -
(R)-Mevalonate:NADP+ oxidoreductase (CoA acylating) | 2 H(+) + (3S)-3-hydroxy-3-methylglutaryl-CoA(5-) + 2 NADPH <=> CoA + (R)-mevalonate + 2 NADP(+) | intracellular | 1.1.1.34 | LOC4346017 or LOC4347443 | -
(R)-Mevalonate:NAD+ oxidoreductase (CoA-acetylating) | 2 H(+) + 2 NADH(2-) + (3S)-3-hydroxy-3-methylglutaryl-CoA(5-) <=> CoA + (R)-mevalonate + 2 NAD(+) | intracellular | 1.1.1.88 | LOC4346017 or LOC4347443 | -
R08210 | Dimethylallyl diphosphate + H2O + NAD(+) <=> H(+) + NADH(2-) + 1-hydroxy-2-methyl-2-(E)-butenyl 4-diphosphate | intracellular | 1.17.1.2 | LOC4334003 or LOC4334004 | -
(E)-4-hydroxy-3-methylbut-2-en-1-yl-diphosphate:oxidized ferredoxin oxidoreductase (hydrating) | H(+) + 2-C-methyl-D-erythritol 2,4-cyclic diphosphate(2-) + 2 reduced ferredoxin <=> 2 oxidized ferredoxin + H2O + 1-hydroxy-2-methyl-2-(E)-butenyl 4-diphosphate | intracellular | 1.17.7.1 | LOC4329911 | -
dimethyallyl diphosphate:NADP+ oxidoreductase | Dimethylallyl diphosphate + H2O + NADP(+) <=> H(+) + NADPH + 1-hydroxy-2-methyl-2-(E)-butenyl 4-diphosphate | intracellular | 1.17.1.2 | LOC4334003 or LOC4334004 | -
isopentenyl-diphosphate:NAD(P)+ oxidoreductase | H2O + NADP(+) + Isopentenyl diphosphate <=> H(+) + NADPH + 1-hydroxy-2-methyl-2-(E)-butenyl 4-diphosphate | intracellular | 1.17.1.2 | LOC4334003 or LOC4334004 | -
isopentenyl-diphosphate:NAD+ oxidoreductase | H2O + NAD(+) + Isopentenyl diphosphate <=> H(+) + NADH(2-) + 1-hydroxy-2-methyl-2-(E)-butenyl 4-diphosphate | intracellular | 1.17.1.2 | LOC4334003 or LOC4334004 | -
1-Deoxy-D-xylulose-5-phosphate isomeroreductase | H(+) + NADPH + 1-deoxy-D-xylulose 5-phosphate(2-) <=> 2-C-methyl-D-erythritol 4-phosphate(2-) + NADP(+) | intracellular | 1.1.1.267 | LOC4326153 | -
geranylgeranyl reductase | H(+) + Geranylgeranyl diphosphate + 3 NADPH <=> 3 NADP(+) + Phytyl diphosphate | intracellular | 1.3.1.83 | LOC4326207 or LOC4330711 | -
2-trans,6-trans-farnesol:NADP+ 1-oxidoreductase | H(+) + (2E,6E)-farnesal + NADPH <=> (2E,6E)-farnesol + NADP(+) | intracellular | 1.1.1.216 | LOC9269735 | -
CTP:2-trans,6-trans-farnesol O-phosphotransferase | H(+) + H(+) + CDP + 2-trans,-6-trans-farnesyl monophosphate <=> (2E,6E)-farnesol + CTP(3-) | intracellular | 2.7.1.- | LOC4327435 | -
ATP:4-(Cytidine 5'-diphospho)-2-C-methyl-D-erythritol 2-phosphotransferase | H(+) + 4-CDP-2-C-methyl-D-erythritol 2-phosphate + ADP <=> 4-CDP-2-C-methyl-D-erythritol(2-) + ATP | intracellular | 2.7.1.148 | LOC4327968 | -
2-Phospho-4-(cytidine 5'-diphospho)-2-C-methyl-D-erythritol CMP-lyase (cyclizing) | 4-CDP-2-C-methyl-D-erythritol 2-phosphate <=> 2-C-methyl-D-erythritol 2,4-cyclic diphosphate(2-) + CMP | intracellular | 4.6.1.12 | LOC4330320 | -
Isopentenyl-diphosphate delta3-delta2-isomerase | Dimethylallyl diphosphate <=> Isopentenyl diphosphate | intracellular | 5.3.3.2 | LOC4338791 or LOC4343523 | -
GPPSYN-RXN | Dimethylallyl diphosphate + Isopentenyl diphosphate <=> Geranyl diphosphate + diphosphate(3-) | intracellular | 2.5.1.1, 2.5.1.10, 2.5.1.29 | LOC4324245 or LOC4330260 or LOC4337260 or LOC4337261 or LOC4339489 or LOC4341844 or LOC4343721 or LOC9272383 | -
Geranyl-diphosphate:isopentenyl-diphosphate geranyltrans-transferase | Geranyl diphosphate + Isopentenyl diphosphate <=> diphosphate(3-) + Farnesyl diphosphate | intracellular | 2.5.1.1, 2.5.1.10, 2.5.1.29 | LOC4324245 or LOC4330260 or LOC4337260 or LOC4337261 or LOC4339489 or LOC4343721 or LOC9272383 | -
trans,trans-Farnesyl-diphosphate:isopentenyl-diphosphate farnesyltranstransferase | Farnesyl diphosphate + Isopentenyl diphosphate <=> diphosphate(3-) + Geranylgeranyl diphosphate | intracellular | 2.5.1.29 | LOC4330260 or LOC4343721 or LOC9272383 | -
geranylgeranyl-diphosphate:isopentenyl-diphosphate transtransferase (adding 5 isopentenyl units) | H(+) + Geranylgeranyl diphosphate + 5 Isopentenyl diphosphate <=> 5 diphosphate(3-) + Solanesyl diphosphate | intracellular | 2.5.1.85 | LOC4351957 | -
geranyl-diphosphate:isopentenyl-diphosphate transtransferase (adding 7 isopentenyl units) | H(+) + Geranyl diphosphate + 7 Isopentenyl diphosphate <=> 7 diphosphate(3-) + Solanesyl diphosphate | intracellular | 2.5.1.84 | LOC4351957 | -
(2E,6E)-farnesyl-diphosphate:isopentenyl-diphosphate cistransferase (adding 10-55 isopentenyl units) | Farnesyl diphosphate + Isopentenyl diphosphate <=> diphosphate(3-) + Dehydrodolichol diphosphate | intracellular | 2.5.1.87 | LOC4324755 or LOC4331944 or LOC4340251 or LOC4343863 | -
farnesyl-diphosphate:protein-cysteine farnesyltransferase | Farnesyl diphosphate + Protein-cysteine <=> diphosphate(3-) + S-Farnesyl protein | intracellular | 2.5.1.58 | LOC4327880 or LOC4347566 | -
CAAX protease | H2O + S-Farnesyl protein <=> a peptide + Protein C-terminal S-farnesyl-L-cysteine | intracellular | 3.4.22.-, 3.4.24.84 | LOC4330318 | -
S-Adenosyl-L-methionine:protein-C-terminal-S-farnesyl-L-cysteine O-methyltransferase | S-adenosyl-L-homocysteine + Protein C-terminal S-farnesyl-L-cysteine methyl ester <=> S-adenosyl-L-methionine + Protein C-terminal S-farnesyl-L-cysteine | intracellular | 2.1.1.100 | LOC4336894 | -
prenylcycteine methylesterase | H2O + Protein C-terminal S-farnesyl-L-cysteine methyl ester <=> methanol + Protein C-terminal S-farnesyl-L-cysteine | intracellular | 3.1.1.- | LOC4339700 | -
S-(2E,6E)-farnesyl-L-cysteine oxidase | H2O + dioxygen + S-(2E,6E)-farnesyl-L-cysteine <=> (2E,6E)-farnesal + hydrogen peroxide + L-cysteine zwitterion | intracellular | 1.8.3.5, 1.8.3.6 | 4337518 | -

Subsystem: Terpenoid backbone biosynthesis